Phenylalanine, tyrosine and tryptophan biosynthesis - Salinicola sp. JS01
KEGG pathway sajs00400
Organism: Salinicola sp. JS01 (Prokaryotes > Bacteria > other Gammaproteobacteria > Salinicola)
The steps and any description are KEGG's general ones. This genome's genes are matched to them by orthology.
Class: Metabolism > Amino acid metabolism

Shikimate pathway, phosphoenolpyruvate + erythrose-4P => chorismate (module M00022, complete in this genome):
1) Phosphoenolpyruvate + D-Erythrose 4-phosphate => 2-Dehydro-3-deoxy-D-arabino-heptonate 7-phosphate. Phosphoenolpyruvate + D-Erythrose 4-phosphate + H2O <=> 2-Dehydro-3-deoxy-D-arabino-heptonate 7-phosphate + Orthophosphate (R01826, EC 2.5.1.54). Catalysed by 3-deoxy-7-phosphoheptulonate synthase: QO259_07635, QO259_14350.
2) 2-Dehydro-3-deoxy-D-arabino-heptonate 7-phosphate => 3-Dehydroquinate. 2-Dehydro-3-deoxy-D-arabino-heptonate 7-phosphate <=> 3-Dehydroquinate + Orthophosphate (R03083, EC 4.2.3.4). Catalysed by 3-dehydroquinate synthase: aroB (QO259_14150).
3) 3-Dehydroquinate <=> 3-Dehydroshikimate. 3-Dehydroquinate <=> 3-Dehydroshikimate + H2O (R03084, EC 4.2.1.10). Catalysed by 3-dehydroquinate dehydratase II: aroQ (QO259_05810).
4) 3-Dehydroshikimate <=> Shikimate. Shikimate + NADP+ <=> 3-Dehydroshikimate + NADPH + H+ (R02413, EC 1.1.1.25). Catalysed by shikimate dehydrogenase: aroE (QO259_12525).
5) Shikimate => Shikimate 3-phosphate. ATP + Shikimate <=> ADP + Shikimate 3-phosphate (R02412, EC 2.7.1.71). Catalysed by shikimate kinase: aroK (QO259_14155).
6) Shikimate 3-phosphate <=> 5-O-(1-Carboxyvinyl)-3-phosphoshikimate. Phosphoenolpyruvate + Shikimate 3-phosphate <=> Orthophosphate + 5-O-(1-Carboxyvinyl)-3-phosphoshikimate (R03460, EC 2.5.1.19). Catalysed by cyclohexadieny/prephenate dehydrogenase / 3-phosphoshikimate 1-carboxyvinyltransferase: QO259_06400.
7) 5-O-(1-Carboxyvinyl)-3-phosphoshikimate => Chorismate. 5-O-(1-Carboxyvinyl)-3-phosphoshikimate <=> Chorismate + Orthophosphate (R01714, EC 4.2.3.5). Catalysed by chorismate synthase: aroC (QO259_10840).

Tryptophan biosynthesis, chorismate => tryptophan (module M00023, complete in this genome):
1) Chorismate => Anthranilate. Chorismate + Ammonia <=> Anthranilate + Pyruvate + H2O (R00985, EC 4.1.3.27). Catalysed by anthranilate synthase component I: trpE (QO259_06955); anthranilate synthase component II: QO259_05315. Alternatively: Chorismate + L-Glutamine <=> Anthranilate + Pyruvate + L-Glutamate (R00986, EC 4.1.3.27). Catalysed by anthranilate synthase component I: trpE; anthranilate synthase component II: QO259_05315.
2) Anthranilate <=> N-(5-Phospho-D-ribosyl)anthranilate. N-(5-Phospho-D-ribosyl)anthranilate + Diphosphate <=> Anthranilate + 5-Phospho-alpha-D-ribose 1-diphosphate (R01073, EC 2.4.2.18). Catalysed by anthranilate phosphoribosyltransferase: trpD (QO259_05320).
3) N-(5-Phospho-D-ribosyl)anthranilate <=> 1-(2-Carboxyphenylamino)-1-deoxy-D-ribulose 5-phosphate (R03509, EC 5.3.1.24). Catalysed by phosphoribosylanthranilate isomerase: QO259_10785.
4) 1-(2-Carboxyphenylamino)-1-deoxy-D-ribulose 5-phosphate <=> Indoleglycerol phosphate. 1-(2-Carboxyphenylamino)-1-deoxy-D-ribulose 5-phosphate <=> Indoleglycerol phosphate + CO2 + H2O (R03508, EC 4.1.1.48). Catalysed by indole-3-glycerol phosphate synthase: trpC (QO259_05325).
5) Indoleglycerol phosphate <=> L-Tryptophan. L-Serine + Indoleglycerol phosphate <=> L-Tryptophan + D-Glyceraldehyde 3-phosphate + H2O (R02722, EC 4.2.1.20). Catalysed by tryptophan synthase alpha chain: trpA (QO259_10775), trpA (QO259_18255); tryptophan synthase beta chain: trpB (QO259_10780), trpB (QO259_18250).

Tyrosine biosynthesis, chorismate => arogenate => tyrosine (module M00040, partly present):
1) Chorismate <=> Prephenate (R01715, EC 5.4.99.5). Catalysed by chorismate mutase / prephenate dehydratase: pheA (QO259_06395).
2) Prephenate => L-Arogenate. Reaction R01731. No gene is listed for this step.
3) L-Arogenate => L-Tyrosine. L-Arogenate + NAD+ <=> L-Tyrosine + CO2 + NADH + H+ (R00732, EC 1.3.1.43). Catalysed by cyclohexadieny/prephenate dehydrogenase / 3-phosphoshikimate 1-carboxyvinyltransferase: QO259_06400.

Further reactions:
  Prephenate => Phenylpyruvate. Prephenate <=> Phenylpyruvate + H2O + CO2 (R01373, EC 4.2.1.51). Catalysed by chorismate mutase / prephenate dehydratase: pheA.
  Phenylpyruvate <=> L-Phenylalanine. L-Phenylalanine + 2-Oxoglutarate <=> Phenylpyruvate + L-Glutamate (R00694, EC 2.6.1.1, 2.6.1.9). Catalysed by aspartate aminotransferase: QO259_04245, QO259_13040; aspartate aminotransferase: QO259_10715; histidinol-phosphate aminotransferase: hisC (QO259_00580), QO259_19640.
  Prephenate <=> 3-(4-Hydroxyphenyl)pyruvate. Prephenate + NAD+ <=> 3-(4-Hydroxyphenyl)pyruvate + CO2 + NADH + H+ (R01728, EC 1.3.1.12). Catalysed by cyclohexadieny/prephenate dehydrogenase / 3-phosphoshikimate 1-carboxyvinyltransferase: QO259_06400.
  3-(4-Hydroxyphenyl)pyruvate <=> L-Tyrosine. L-Tyrosine + 2-Oxoglutarate <=> 3-(4-Hydroxyphenyl)pyruvate + L-Glutamate (R00734, EC 2.6.1.1, 2.6.1.9). Catalysed by aspartate aminotransferase: QO259_04245, QO259_13040; aspartate aminotransferase: QO259_10715; histidinol-phosphate aminotransferase: hisC, QO259_19640.
  L-Arogenate => L-Phenylalanine. L-Arogenate <=> L-Phenylalanine + H2O + CO2 (R00691, EC 4.2.1.51). Catalysed by chorismate mutase / prephenate dehydratase: pheA.
  Shikimate <=> 3-Dehydroshikimate. Shikimate + NAD+ <=> 3-Dehydroshikimate + NADH + H+ (R06847, EC 1.1.1.24). Catalysed by quinate/shikimate dehydrogenase (NAD+): QO259_01825.
  Indoleglycerol phosphate <=> Indole. Indoleglycerol phosphate <=> Indole + D-Glyceraldehyde 3-phosphate (R02340, EC 4.2.1.20). Catalysed by tryptophan synthase alpha chain: trpA; tryptophan synthase beta chain: trpB.
  Indole => L-Tryptophan. L-Serine + Indole <=> L-Tryptophan + H2O (R00674, EC 4.2.1.20). Catalysed by tryptophan synthase alpha chain: trpA; tryptophan synthase beta chain: trpB.
  Quinate <=> 3-Dehydroquinate. Quinate + NAD+ <=> 3-Dehydroquinate + NADH + H+ (R01872, EC 1.1.1.24). Catalysed by quinate/shikimate dehydrogenase (NAD+): QO259_01825.

Modules complete in this genome:
  Shikimate pathway, phosphoenolpyruvate + erythrose-4P => chorismate (M00022)
  Tryptophan biosynthesis, chorismate => tryptophan (M00023)
